XMP biosynthesis via salvage pathway in Martinezella leucaenae

Class: Purine metabolism. Proteins placed by automatic annotation (unreviewed entries).

Sub-pathway: XMP from xanthine
Step 1 of 1: xanthine phosphoribosyltransferase (EC 2.4.2.22); hypoxanthine phosphoribosyltransferase (EC 2.4.2.8). Genes: gpt (GGE60_004831, A0A7W6ZXQ1)
  XMP + diphosphate = xanthine + 5-phospho-alpha-D-ribose 1-diphosphate [RHEA:10800]
  IMP + diphosphate = hypoxanthine + 5-phospho-alpha-D-ribose 1-diphosphate [RHEA:17973]
  GMP + diphosphate = guanine + 5-phospho-alpha-D-ribose 1-diphosphate [RHEA:25424]
